# Phvul.007G215800 targets

Organism: Phaseolus vulgaris
Source: PlantRegMap
Method: promoter motif matches that lie in conserved elements or pass the FunTFBS conservation filter

Targets with a functional binding site (FunTFBS) (11):
Phvul.001G202500, Phvul.002G022600, Phvul.002G118000, Phvul.002G192800, Phvul.002G274400, Phvul.004G069600, Phvul.004G136700, Phvul.006G036600, Phvul.007G033600, Phvul.008G076900, Phvul.009G018600

Targets with a motif in a conserved element (74):
Phvul.001G025800, Phvul.001G044900, Phvul.001G075400, Phvul.001G102300, Phvul.001G144700, Phvul.001G153600, Phvul.001G177600, Phvul.001G177800, Phvul.001G197100, Phvul.001G201300, Phvul.001G222400, Phvul.002G025500, Phvul.002G038600, Phvul.002G039100, Phvul.002G040100, Phvul.002G095900, Phvul.002G123500, Phvul.002G178900, Phvul.002G185400, Phvul.002G258700, Phvul.002G279000, Phvul.002G301700, Phvul.003G010300, Phvul.003G047900, Phvul.003G122900,
Phvul.003G156700, Phvul.003G194200, Phvul.003G233000, Phvul.004G177100, Phvul.005G016000, Phvul.005G070900, Phvul.006G035200, Phvul.006G059500, Phvul.006G061600, Phvul.006G062200, Phvul.006G100600, Phvul.006G143400, Phvul.006G163100, Phvul.007G033800, Phvul.007G039800, Phvul.007G069500, Phvul.007G079700, Phvul.007G091300, Phvul.007G094200, Phvul.007G222000, Phvul.007G229200, Phvul.008G004400, Phvul.008G023700, Phvul.008G049600, Phvul.008G090000,
Phvul.008G147200, Phvul.008G194500, Phvul.008G226700, Phvul.008G259300, Phvul.008G289500, Phvul.009G001900, Phvul.009G027200, Phvul.009G073900, Phvul.009G115100, Phvul.009G143100, Phvul.009G158200, Phvul.009G173700, Phvul.009G201400, Phvul.009G224500, Phvul.010G010300, Phvul.010G010400, Phvul.010G070000, Phvul.010G138800, Phvul.010G138900, Phvul.011G034900, Phvul.011G067400, Phvul.011G076000, Phvul.011G076700, Phvul.011G177600
